Organism: Thermanaeromonas toyohensis ToBE. Proteins placed by automatic annotation (unreviewed entries).

Sub-pathway: NH(3) and pyruvate from L-alanine
Step 1 of 1: alanine dehydrogenase (EC 1.4.1.1). Genes: SAMN00808754_0109 (A0A1W1V7U9), SAMN00808754_1197 (A0A1W1VPE4)
  L-alanine + NAD(+) + H2O = pyruvate + NH4(+) + NADH + H(+) [RHEA:18405]

Pathway: L-alanine degradation via dehydrogenase pathway (amino-acid degradation) in Thermanaeromonas toyohensis ToBE.
